Organism: Mesotoga prima MesG1.Ag.4.2, genome GCF_000147715.2 (Thermotogota); 8 of 27 orthologous groups of one pathway present.

- FimT, Type IV pilus assembly protein FimT or FimU (COG4970): THEBA_RS07225 (WP_236609110.1, 291 aa)
- GspD, Type II/type III secretion systems/type IV pilus secretin GspD/PulD/PilQ/YscC/InvG/EscC/HrcC,GspD/ SctC family (COG1450): THEBA_RS03710 (WP_236609205.1, 3895 aa)
- GspE, Type II secretion system/type IV pilus assembly ATPase GspE/PulE/PilB (COG2804): THEBA_RS06315 (WP_236609221.1, 564 aa)
- GspF, Type II secretion system/type IV pilus membrane platform protein GspF/PulF/PilC (COG1459): THEBA_RS03680 (WP_014730488.1, 400 aa)
- GspO, Type II secretion system/type IV prepilin peptidase GspO/PulO/PilD (COG1989): THEBA_RS03055 (WP_014730393.1, 256 aa)
- GspO, Type II secretion system/type IV prepilin peptidase GspO/PulO/PilD (COG2165): THEBA_RS00975 (WP_014730078.1, 155 aa)
- PulJ, Type II secretion system protein PulJ/XcpW (COG4795): THEBA_RS07170 (WP_014731048.1, 187 aa), THEBA_RS09395 (WP_014731326.1, 138 aa)
- PilT, Type IV pilus retraction ATPase PilT/PilU (COG2805): THEBA_RS11925 (WP_014731756.1, 349 aa)
Not found in this genome: EpsS (COG6003), GspC (COG3031), GspL (COG4972), GspM (COG3166), GspN (COG6001), GspS (COG6002), ComE (COG4796), PilO (COG3167), FimV (COG3170), PilA (COG4969), PilE (COG4968), PilF (COG3063), PilJ (COG6004), PilV (COG4967), PilW (COG4966), PilX (COG4726), PilY1 (COG3419), PilX2 (COG6006), PilY2 (COG6005)

Pathway or system: Type II secretion/Type IV pili.
